Pathway: alpha-Linolenic acid metabolism - Burkholderia pyrrocinia
KEGG pathway bpyr00592
Organism: Burkholderia pyrrocinia (Prokaryotes > Bacteria > Betaproteobacteria > Burkholderia)
Projected from a reference pathway through KEGG orthologs, so not all of it need apply to this organism.
Class: Metabolism > Lipid metabolism

## Reactions
3-Oxo-OPC8-CoA => OPC6-CoA. OPC6-CoA + Acetyl-CoA <=> CoA + 3-Oxo-OPC8-CoA (R07891, EC 2.3.1.16). Catalysed by acetyl-CoA acyltransferase: ABD05_03615, ABD05_15715, ABD05_27725, ABD05_27755.
3-Oxo-OPC6-CoA => OPC4-CoA. OPC4-CoA + Acetyl-CoA <=> CoA + 3-Oxo-OPC6-CoA (R07895, EC 2.3.1.16). Catalysed by acetyl-CoA acyltransferase: ABD05_03615, ABD05_15715, ABD05_27725, ABD05_27755.
3-Oxo-OPC4-CoA => (+)-7-Isojasmonic acid CoA. (+)-7-Isojasmonic acid CoA + Acetyl-CoA <=> CoA + 3-Oxo-OPC4-CoA (R07899, EC 2.3.1.16). Catalysed by acetyl-CoA acyltransferase: ABD05_03615, ABD05_15715, ABD05_27725, ABD05_27755.
